One subsystem of EMBL GEMs Streptomyces oceani SCSIO 02100, a genome-scale metabolic model of Streptomyces oceani SCSIO 02100: 6 reactions and 8 genes.
The model file names no subsystems; reactions are grouped by the subsystem or pathway that their identifiers have in BiGG, VMH, KEGG or MetaCyc, so a group may be only a fragment of its pathway.

- L-Lysine + O2 => CO2 + H+ + H2O + 5-Aminopentanamide in the cytosol. Lysine oxygenase (EC 1.13.12.2), encoded by WP_079166306.1.
- H2O + 5-Aminopentanamide => 5-Aminopentanoate + Ammonia in the cytosol. APENTAMAH (EC 3.5.1.30), encoded by WP_070197977.1.
- 2-Oxoglutarate + 5-Aminopentanoate <=> L-Glutamate + 5-Oxopentanoate in the cytosol. 5-aminopentanoate:2-oxoglutarate aminotransferase (EC 2.6.1.48), encoded by WP_070198234.1.
- H2O + Nicotinamide adenine dinucleotide + 5-Oxopentanoate => 2 H+ + Nicotinamide adenine dinucleotide - reduced + Glutarate in the cytosol. Glutarate-semialdehyde:NAD+ oxidoreductase (EC 1.2.1.20), encoded by WP_070194830.1 or WP_070195670.1 or WP_070196701.1 or WP_070198959.1.
- ATP + Coenzyme A + Glutarate => ADP + Phosphate + Glutaryl-CoA in the cytosol. Glutaryl-CoA synthetase (EC 6.2.1.6), no gene assigned.
- Flavin adenine dinucleotide oxidized + H+ + Glutaryl-CoA => Crotonoyl-CoA + CO2 + Flavin adenine dinucleotide reduced in the cytosol. Glutaryl-CoA dehydrogenase (citosol) (EC 1.3.99.7), encoded by WP_070196830.1.

Genes: WP_070197977.1, WP_070198234.1, WP_070196830.1, WP_079166306.1, WP_070194830.1, WP_070195670.1, WP_070196701.1, WP_070198959.1

Subsystem: Lysine metabolism